Citric acid cycle in Alistipes onderdonkii ERR1204041
Subsystem of AGORA2 Alistipes onderdonkii ERR1204041, a genome-scale metabolic model of Alistipes onderdonkii ERR1204041, version 2.01. It holds 15 reactions and 12 genes.

1. aconitase (half-reaction A, Citrate hydro-lyase), EC 4.2.1.3
   Citrate ⇌ cis-Aconitate + H2O  (cytosol)

2. aconitase (half-reaction B, Isocitrate hydro-lyase), EC 4.2.1.3
   cis-Aconitate + H2O ⇌ Isocitrate  (cytosol)

3. isocitrate dehydrogenase NAD, EC 1.1.1.41
   Isocitrate + NAD+ ⇌ 2-Oxoglutarate + CO2 + NADH  (cytosol)

4. isocitrate dehydrogenase (NADP), EC 1.1.1.42
   Isocitrate + NADP+ ⇌ 2-Oxoglutarate + CO2 + NADPH  (cytosol)

5. 2-oxoglutarate synthase (rev), EC 1.2.7.3
   CO2 + Reduced ferredoxin + Succinyl-CoA ⇌ 2-Oxoglutarate + CoA + Oxidized ferredoxin + H+  (cytosol)
   Genes: (ERR1204041.contigs.RAST.CDS.1320 or ERR1204041.contigs.RAST.CDS.2470) or ERR1204041.contigs.RAST.CDS.2472 or (ERR1204041.contigs.RAST.CDS.1321 or ERR1204041.contigs.RAST.CDS.2471) or ERR1204041.contigs.RAST.CDS.2469

6. Oxaloacetate synthase, reversible, EC 2.3.3.1, 2.3.3.3, 4.1.3.7
   Citrate + CoA + H+ ⇌ Acetyl-CoA + H2O + Oxaloacetate  (cytosol)

7. Malate Dehydrogenase, EC 1.1.1.299, 1.1.1.37
   L-malate + NAD+ ⇌ H+ + NADH + Oxaloacetate  (cytosol)
   Genes: ERR1204041.contigs.RAST.CDS.1703 or ERR1204041.contigs.RAST.CDS.1823

8. phosphoenolpyruvate carboxykinase, EC 4.1.1.49
   ATP + Oxaloacetate ⇌ ADP + CO2 + Phosphoenolpyruvate  (cytosol)
   Genes: ERR1204041.contigs.RAST.CDS.1072

9. succinate dehyrdogenase, EC 1.3.99.1
   FADH2 + Ubiquinone-8 ⇌ FAD + Ubiquinol-8  (cytosol)
   Genes: ERR1204041.contigs.RAST.CDS.2805 and ERR1204041.contigs.RAST.CDS.2806

10. fumarate reductase, EC 1.3.99.1
   Fumarate + Menaquinol 8 → Menaquinone 8 + Succinate  (cytosol)
   Genes: ERR1204041.contigs.RAST.CDS.2806 or (ERR1204041.contigs.RAST.CDS.2806 and ERR1204041.contigs.RAST.CDS.2805)

11. succinate dehydrogenase, EC 1.3.5.2
   FAD + Succinate ⇌ FADH2 + Fumarate  (cytosol)
   Genes: unknown gene and ERR1204041.contigs.RAST.CDS.2806 and ERR1204041.contigs.RAST.CDS.2805

12. fumarate reductase, EC 1.3.99.1
   2-Demethylmenaquinol 8 + Fumarate → 2-Demethylmenaquinone 8 + Succinate  (cytosol)
   Genes: ERR1204041.contigs.RAST.CDS.2806 or (ERR1204041.contigs.RAST.CDS.2805 and ERR1204041.contigs.RAST.CDS.2806)

13. succinate dehydrogenase (irreversible), EC 1.3.5.2
   Ubiquinone-8 + Succinate → Fumarate + Ubiquinol-8  (cytosol)
   Genes: ERR1204041.contigs.RAST.CDS.2806 or (ERR1204041.contigs.RAST.CDS.2805 and ERR1204041.contigs.RAST.CDS.2806)

14. fumarate reductase, EC 1.3.99.1
   Fumarate + Ubiquinol-8 → Ubiquinone-8 + Succinate  (cytosol)

15. Fumarase, EC 4.2.1.2
   Fumarate + H2O ⇌ L-malate  (cytosol)
   Genes: ERR1204041.contigs.RAST.CDS.1699